Cell wall organisation > pectin > rhamnogalacturonan I > modification and degradation > alpha-L-arabinofuranosidase activities > bifunctional alpha-L-arabinofuranosidase and beta-D-xylosidase (BXL)
Asparagus officinalis, MapMan bin assignment (PLAZA 5.0)

Identifier: 21.3.2.2.4.2
Parent bin: Cell wall organisation > pectin > rhamnogalacturonan I > modification and degradation > alpha-L-arabinofuranosidase activities

Genes assigned to this bin (10):
- evm.TU.AsparagusV1_08.3199.V1.1
- evm.TU.AsparagusV1_02.2220.V1.1
- evm.TU.AsparagusV1_03.185.V1.1
- evm.TU.AsparagusV1_02.2183.V1.1
- evm.TU.AsparagusV1_03.120.V1.1
- evm.TU.AsparagusV1_03.1003.V1.1
- evm.TU.AsparagusV1_02.2252.V1.1
- evm.TU.AsparagusV1_04.780.V1.1
- evm.TU.AsparagusV1_08.2207.V1.1
- evm.TU.AsparagusV1_02.2253.V1.1
